Pathway: Lipoic acid metabolism - Cyanobacterium aponinum
KEGG pathway can00785
Organism: Cyanobacterium aponinum (Prokaryotes > Bacteria > Cyanobacteriota > Cyanobacterium)
The steps and any description are KEGG's general ones. This genome's genes are matched to them by orthology.
Class: Metabolism > Metabolism of cofactors and vitamins

[Pyruvate oxidation, pyruvate => acetyl-CoA (module M00307, complete in this genome)]
1) Pyruvate + Thiamin diphosphate => 2-(alpha-Hydroxyethyl)thiamine diphosphate. Pyruvate + Thiamin diphosphate <=> 2-(alpha-Hydroxyethyl)thiamine diphosphate + CO2 (R00014, EC 1.2.4.1). Catalysed by pyruvate dehydrogenase E1 component subunit alpha: Cyan10605_1421; pyruvate dehydrogenase E1 component subunit beta: Cyan10605_2734.
2) 2-(alpha-Hydroxyethyl)thiamine diphosphate + Enzyme N6-(lipoyl)lysine <=> [Dihydrolipoyllysine-residue acetyltransferase] S-acetyldihydrolipoyllysine + Thiamin diphosphate (R03270, EC 1.2.4.1). Catalysed by pyruvate dehydrogenase E1 component subunit alpha: Cyan10605_1421; pyruvate dehydrogenase E1 component subunit beta: Cyan10605_2734.
3) [Dihydrolipoyllysine-residue acetyltransferase] S-acetyldihydrolipoyllysine => Acetyl-CoA + Enzyme N6-(dihydrolipoyl)lysine. Acetyl-CoA + Enzyme N6-(dihydrolipoyl)lysine <=> CoA + [Dihydrolipoyllysine-residue acetyltransferase] S-acetyldihydrolipoyllysine (R02569, EC 2.3.1.12). Catalysed by pyruvate dehydrogenase E2 component (dihydrolipoyllysine-residue acetyltransferase): Cyan10605_3401.
* Alternative to steps 1-3: Pyruvate => Acetyl-CoA. Pyruvate + CoA + NAD+ <=> Acetyl-CoA + CO2 + NADH + H+ (R00209, EC 1.2.1.104). Catalysed by pyruvate dehydrogenase E1 component subunit alpha: Cyan10605_1421; pyruvate dehydrogenase E1 component subunit beta: Cyan10605_2734; dihydrolipoyl dehydrogenase: Cyan10605_1726; pyruvate dehydrogenase E2 component (dihydrolipoyllysine-residue acetyltransferase): Cyan10605_3401.
4) Enzyme N6-(dihydrolipoyl)lysine <=> Enzyme N6-(lipoyl)lysine. Enzyme N6-(dihydrolipoyl)lysine + NAD+ <=> Enzyme N6-(lipoyl)lysine + NADH + H+ (R07618, EC 1.8.1.4). Catalysed by dihydrolipoyl dehydrogenase: Cyan10605_1726.

[Lipoic acid biosynthesis, plants and bacteria, octanoyl-ACP => dihydrolipoyl-E2/H (module M00881, complete in this genome)]
1) Octanoyl-[acp] => [Lipoyl-carrier protein E2]-N6-octanoyl-L-lysine. Octanoyl-[acp] + Lipoyl-carrier protein E2 <=> [Lipoyl-carrier protein E2]-N6-octanoyl-L-lysine + Acyl-carrier protein (R12427, EC 2.3.1.181). Catalysed by lipoyl(octanoyl) transferase: Cyan10605_2201.
2) [Lipoyl-carrier protein E2]-N6-octanoyl-L-lysine => Enzyme N6-(dihydrolipoyl)lysine. [Lipoyl-carrier protein E2]-N6-octanoyl-L-lysine + [Fe-S] cluster scaffold protein carrying a [4Fe-4S]2+ cluster + 2 S-Adenosyl-L-methionine + 2 Reduced [2Fe-2S] ferredoxin + 8 H+ <=> Enzyme N6-(dihydrolipoyl)lysine + [Fe-S] cluster scaffold protein + 2 Hydrogen sulfide + 4 Fe2+ + 2 L-Methionine + 2 5'-Deoxyadenosine + 2 Oxidized [2Fe-2S] ferredoxin (R12423, EC 2.8.1.8). Catalysed by lipoyl synthase: Cyan10605_0399, Cyan10605_3152.
3) From the substrate of step 1: Octanoyl-[acp] => [Glycine cleavage system H]-N6-octanoyl-L-lysine. Octanoyl-[acp] + Glycine cleavage system H <=> [Glycine cleavage system H]-N6-octanoyl-L-lysine + Acyl-carrier protein (R12428, EC 2.3.1.181). Catalysed by lipoyl(octanoyl) transferase: Cyan10605_2201.
4) [Glycine cleavage system H]-N6-octanoyl-L-lysine => Dihydrolipoylprotein. [Glycine cleavage system H]-N6-octanoyl-L-lysine + [Fe-S] cluster scaffold protein carrying a [4Fe-4S]2+ cluster + 2 S-Adenosyl-L-methionine + 2 Reduced [2Fe-2S] ferredoxin + 8 H+ <=> Dihydrolipoylprotein + [Fe-S] cluster scaffold protein + 2 Hydrogen sulfide + 4 Fe2+ + 2 L-Methionine + 2 5'-Deoxyadenosine + 2 Oxidized [2Fe-2S] ferredoxin (R12424, EC 2.8.1.8). Catalysed by lipoyl synthase: Cyan10605_0399, Cyan10605_3152.

[Glycine cleavage system (module M00621, complete in this genome)]
1) Glycine + Lipoylprotein <=> [Protein]-S8-aminomethyldihydrolipoyllysine + CO2 (R03425, EC 1.4.4.2). Catalysed by glycine cleavage system P protein (glycine dehydrogenase): Cyan10605_2305.
2) [Protein]-S8-aminomethyldihydrolipoyllysine + Tetrahydrofolate <=> Dihydrolipoylprotein + 5,10-Methylenetetrahydrofolate + Ammonia (R04125, EC 2.1.2.10). Catalysed by glycine cleavage system T protein (aminomethyltransferase): Cyan10605_0590.
3) Dihydrolipoylprotein <=> Lipoylprotein. Dihydrolipoylprotein + NAD+ <=> Lipoylprotein + NADH + H+ (R03815, EC 1.8.1.4). Catalysed by dihydrolipoyl dehydrogenase: Cyan10605_1726.
4) From the substrate of step 2: Glycine + Tetrahydrofolate => Ammonia + 5,10-Methylenetetrahydrofolate. Glycine + Tetrahydrofolate + NAD+ <=> 5,10-Methylenetetrahydrofolate + Ammonia + CO2 + NADH + H+ (R01221, EC 1.4.1.27). Catalysed by glycine cleavage system P protein (glycine dehydrogenase): Cyan10605_2305; dihydrolipoyl dehydrogenase: Cyan10605_1726; glycine cleavage system T protein (aminomethyltransferase): Cyan10605_0590; glycine cleavage system H protein: Cyan10605_3478.

[Further reactions]
* (R)-Lipoate => Lipoyl-AMP. ATP + (R)-Lipoate <=> Diphosphate + Lipoyl-AMP (R07770, EC 6.3.1.20). Catalysed by lipoate---protein ligase: Cyan10605_2148.
* Octanoic acid => [Lipoyl-carrier protein E2]-N6-octanoyl-L-lysine. ATP + Octanoic acid + Lipoyl-carrier protein E2 <=> [Lipoyl-carrier protein E2]-N6-octanoyl-L-lysine + AMP + Diphosphate (R12429, EC 6.3.1.20). Catalysed by lipoate---protein ligase: Cyan10605_2148.
* (R)-Lipoate => Lipoylprotein. ATP + (R)-Lipoate + Glycine cleavage system H <=> Lipoylprotein + AMP + Diphosphate (R12433, EC 6.3.1.20). Catalysed by lipoate---protein ligase: Cyan10605_2148.
* Dihydrolipoate => Dihydrolipoyl-AMP. ATP + Dihydrolipoate <=> Dihydrolipoyl-AMP + Diphosphate (R12434). Catalysed by lipoate---protein ligase: Cyan10605_2148.
* (R)-Lipoate => Enzyme N6-(lipoyl)lysine. ATP + (R)-Lipoate + Lipoyl-carrier protein E2 <=> Enzyme N6-(lipoyl)lysine + AMP + Diphosphate (R12449, EC 6.3.1.20). Catalysed by lipoate---protein ligase: Cyan10605_2148.

[Modules complete in this genome]
* Glycine cleavage system (M00621)
* Pyruvate oxidation, pyruvate => acetyl-CoA (M00307)
* Lipoic acid biosynthesis, plants and bacteria, octanoyl-ACP => dihydrolipoyl-E2/H (M00881)
